Nucleotide metabolism > deoxynucleotides > salvage pathway
Triticum dicoccoides, MapMan bin assignment (PLAZA 5.0)

Identifier: 6.3.2
Parent bin: Nucleotide metabolism > deoxynucleotides
Child terms with annotated genes: Nucleotide metabolism > deoxynucleotides > salvage pathway > thymidine kinase (TK1) (2); Nucleotide metabolism > deoxynucleotides > salvage pathway > multisubstrate deoxyribonucleoside kinase (TK2) (4); Nucleotide metabolism > deoxynucleotides > salvage pathway > thymidylate kinase (2); Nucleotide metabolism > deoxynucleotides > salvage pathway > nucleoside diphosphate kinase (7)

Nucleotide metabolism > deoxynucleotides > salvage pathway > thymidine kinase (TK1) (2):
TRIDC1BG063420 TRIDC1AG055320

Nucleotide metabolism > deoxynucleotides > salvage pathway > multisubstrate deoxyribonucleoside kinase (TK2) (4):
TRIDC3BG061620, TRIDC3AG055020, TRIDC1BG045570, TRIDC1AG040110

Nucleotide metabolism > deoxynucleotides > salvage pathway > thymidylate kinase (2):
- LOC119353627 (thymidylate kinase-like)
- LOC119362793 (thymidylate kinase-like)

Nucleotide metabolism > deoxynucleotides > salvage pathway > nucleoside diphosphate kinase (7):
- LOC119307855 (nucleoside diphosphate kinase 2, chloroplastic-like)
- TRIDC1AG032790
- TRIDC4BG015850
- LOC119300254 (nucleoside diphosphate kinase-like)
- TRIDC1BG074420
- TRIDC4AG034000
- TRIDC1AG065170
